EMBL GEMs Sinorhizobium meliloti 1021: PHAs Metabolism
Organism: Sinorhizobium meliloti 1021
14 reactions and 1 gene.
The model file names no subsystems; reactions are grouped by the subsystem or pathway that their identifiers have in BiGG, VMH, KEGG or MetaCyc, so a group may be only a fragment of its pathway.

1. DPHAPC100
   CoA + C10:0-Medium-chain length Polyhydroxyalkanoate. → (R)-Hydroxydecanoyl-CoA + Medium-chain length Polyhydroxyalkanoate growing.  (cytosol)

2. PHAPC100
   (R)-Hydroxydecanoyl-CoA + Medium-chain length Polyhydroxyalkanoate growing. → CoA + C10:0-Medium-chain length Polyhydroxyalkanoate.  (cytosol)
   Genes: NP_385831.1

3. PHAPC120
   (R)-3-Hydroxydodecanoyl-CoA + Medium-chain length Polyhydroxyalkanoate growing. → CoA + C12:0-Medium-chain length Polyhydroxyalkanoate.  (cytosol)
   Genes: NP_385831.1

4. DPHAPC120
   CoA + C12:0-Medium-chain length Polyhydroxyalkanoate. → (R)-3-Hydroxydodecanoyl-CoA + Medium-chain length Polyhydroxyalkanoate growing.  (cytosol)

5. PHAPC121
   (R)-Hydroxydodecanoyl-5-en-CoA + Medium-chain length Polyhydroxyalkanoate growing. → CoA + C12:1-Medium-chain length Polyhydroxyalkanoate.  (cytosol)
   Genes: NP_385831.1

6. DPHAPC121
   CoA + C12:1-Medium-chain length Polyhydroxyalkanoate. → (R)-Hydroxydodecanoyl-5-en-CoA + Medium-chain length Polyhydroxyalkanoate growing.  (cytosol)

7. PHAPC140
   (R)-3-hydroxytetradecanoyl-coa + Medium-chain length Polyhydroxyalkanoate growing. → CoA + C14:0-Medium-chain length Polyhydroxyalkanoate.  (cytosol)
   Genes: NP_385831.1

8. DPHAPC140
   CoA + C14:0-Medium-chain length Polyhydroxyalkanoate. → (R)-3-hydroxytetradecanoyl-coa + Medium-chain length Polyhydroxyalkanoate growing.  (cytosol)

9. PHAPC141
   (R)-3-hydroxy-cis-myristol-7-eoyl-CoA + Medium-chain length Polyhydroxyalkanoate growing. → CoA + C14:1-Medium-chain length Polyhydroxyalkanoate.  (cytosol)
   Genes: NP_385831.1

10. DPHAPC141
   CoA + C14:1-Medium-chain length Polyhydroxyalkanoate. → (R)-3-hydroxy-cis-myristol-7-eoyl-CoA + Medium-chain length Polyhydroxyalkanoate growing.  (cytosol)

11. PHAPC60
   (R)-Hydroxyhexanoyl-CoA + Medium-chain length Polyhydroxyalkanoate growing. → CoA + C6:0-Medium-chain length Polyhydroxyalkanoate  (cytosol)
   Genes: NP_385831.1

12. DPHAPC60
   CoA + C6:0-Medium-chain length Polyhydroxyalkanoate → (R)-Hydroxyhexanoyl-CoA + Medium-chain length Polyhydroxyalkanoate growing.  (cytosol)

13. PHAPC80
   (R)-Hydroxyoctanoyl-CoA + Medium-chain length Polyhydroxyalkanoate growing. → CoA + C8:0-Medium-chain length Polyhydroxyalkanoate.  (cytosol)
   Genes: NP_385831.1

14. DPHAPC80
   CoA + C8:0-Medium-chain length Polyhydroxyalkanoate. → (R)-Hydroxyoctanoyl-CoA + Medium-chain length Polyhydroxyalkanoate growing.  (cytosol)